One subsystem of Path2Models BMID000000140257, a genome-scale metabolic model of Oryzias latipes: 9 reactions and 11 genes.
The model assigns no subsystems; reactions are grouped by the KEGG pathway of their KEGG reaction, so a group may be only a fragment of its pathway. Arrows are two-way because the pipeline did not curate directions.

1. MNXR59976_i, EC 2.4.1.225
   UDP + MNXM9333 ⇌ alpha-N-Acetyl-D-glucosaminyl-(1->4)-beta-D-glucuronosyl-(1->3)-beta-D-galactosyl-(1->3)-beta-D-galactosyl-(1->4)-beta-D-xylosylproteoglycan + UDP-alpha-D-glucuronate(3-)  (intracellular)
   Genes: ext2 or LOC101164181 or ext1b or ext1c
   KEGG R05935

2. UDP-N-acetyl-D-glucosamine:beta-D-glucuronosyl-(1->3)-beta-D-galactosyl-(1->3)-beta-D-galactosyl-(1->4)-beta-D-xylosyl-proteoglycan, EC 2.4.1.223
   H(+) + UDP + alpha-N-Acetyl-D-glucosaminyl-(1->4)-beta-D-glucuronosyl-(1->3)-beta-D-galactosyl-(1->3)-beta-D-galactosyl-(1->4)-beta-D-xylosylproteoglycan ⇌ UDP-N-acetyl-alpha-D-glucosamine(2-) + 3-beta-D-Glucuronosyl-3-beta-D-galactosyl-4-beta-D-galactosyl-O-beta-D-xylosylprotein  (intracellular)
   Genes: extl3 or extl2
   KEGG R05930, R07397

3. UDPglucuronate:3-beta-D-galactosyl-4-beta-D-galactosyl-O-beta-D-xylosylprotein D-glucuronosyltransferase, EC 2.4.1.135
   UDP + 3-beta-D-Glucuronosyl-3-beta-D-galactosyl-4-beta-D-galactosyl-O-beta-D-xylosylprotein ⇌ 3-beta-D-Galactosyl-4-beta-D-galactosyl-O-beta-D-xylosylprotein + UDP-alpha-D-glucuronate(3-)  (intracellular)
   Genes: b3gat3
   KEGG R04607, R05928

4. MNXR59969_i, EC 2.4.1.134
   UDP + 3-beta-D-Galactosyl-4-beta-D-galactosyl-O-beta-D-xylosylprotein ⇌ UDP-alpha-D-galactose + MNXM9277  (intracellular)
   Genes: b3galt6
   KEGG R05927

5. MNXR59968_i, EC 2.4.1.133
   UDP + MNXM9277 ⇌ UDP-alpha-D-galactose + D-Xylosylprotein  (intracellular)
   Genes: b4galt7
   KEGG R05926

6. MNXR59967_i, EC 2.4.2.26
   H(+) + UDP + D-Xylosylprotein ⇌ UDP-alpha-D-xylose + Protein serine  (intracellular)
   Genes: xylt1 or xylt2
   KEGG R05925

7. MNXR61388_i, EC 2.4.1.225
   UDP + MNXM97345 ⇌ MNXM13392 + UDP-alpha-D-glucuronate(3-)  (intracellular)
   Genes: ext2 or LOC101164181 or ext1b or ext1c
   KEGG R10138

8. MNXR59977_i, EC 2.4.1.224
   UDP-N-acetyl-alpha-D-glucosamine(2-) + MNXM9333 ⇌ MNXM13392 + UDP  (intracellular)
   Genes: extl3
   KEGG R05936

9. MNXR61389_i, EC 2.4.1.224
   UDP + MNXM97623 ⇌ UDP-N-acetyl-alpha-D-glucosamine(2-) + MNXM97345  (intracellular)
   Genes: ext2 or LOC101164181 or ext1b or ext1c
   KEGG R10139

Subsystem: Glycosaminoglycan biosynthesis - heparan sulfate / heparin